Organism: Dethiosulfovibrio salsuginis. Proteins placed by automatic annotation (unreviewed entries).

Member: cysteine desulfurase (EC 2.8.1.7). Genes: iscS (SAMN06275492_13115, A0A1X7KLV3)
  (sulfur carrier)-H + L-cysteine = (sulfur carrier)-SH + L-alanine [RHEA:43892]

Pathway: iron-sulfur cluster biosynthesis (cofactor biosynthesis) in Dethiosulfovibrio salsuginis.
